A KEGG organism pathway
Organism: Numida meleagris (helmeted guineafowl) (Eukaryotes > Animals > Birds > Galliformes)
Genes are placed on KEGG's reference pathway by orthology. The organism may not use every step.

Interactions and regulation (reference wiring, genes placed by orthology):
- LSP1 indirectly activates HRAS group (HRAS, KRAS, NRAS, MRAS, RRAS2) by phosphorylation.
- HRAS group activates RAF1.
- 110391377 [RELB] induces expression of IL12A/IL12B/110390927 [IL12B] and 110387108 [IL1B].
- SYK activates PLCG2.
- SYK binds PTPN11/110408529 [PTPN11].
- SYK indirectly activates MAP3K14 by phosphorylation.
- PLCG2 activates D-myo-Inositol 1,4,5-trisphosphate and Diacylglycerol.
- D-myo-Inositol 1,4,5-trisphosphate activates ITPR1/ITPR2/ITPR3.
- MAP3K14 activates CHUK by phosphorylation.
- CHUK activates NFKB2 by phosphorylation.
- Calcium cation activates CALM2 group (CALM2, CALM1, CALML4, 110392216 [CALM]).
- CALM2 group activates PPP3CA group (PPP3CA, PPP3CB, PPP3R1, 110391318 [PPP3C]).
- PPP3CA group activates NFATC1/NFATC2/NFATC3 by dephosphorylation.
- 110391377 [RELB] binds NFKB2.
- NFATC1/NFATC2/NFATC3 induces expression of IL10, EGR2/EGR3 and PTGS2.

Genes:
- LSP1 (110401389): lymphocyte-specific protein 1 [K14957]
- HRAS (110400761): GTPase HRas [K02833]
- KRAS (110396332): GTPase KRas isoform X1 [K07827]
- NRAS (110388133): GTPase NRas [K07828]
- MRAS (110399841): ras-related protein M-Ras [K07831]
- RRAS2 (110402087): ras-related protein R-Ras2 isoform X1 [K07830]
- RAF1 (110404723): RAF proto-oncogene serine/threonine-protein kinase isoform X1 [K04366; EC 2.7.11.1]
- 110391377: transcription factor RelB homolog [K09253]
- IL12A (110397416): interleukin-12 subunit alpha [K05406]
- 110390927: interleukin-12 subunit beta-like [K05425]
- IL12B (110405552): interleukin-12 subunit beta [K05425]
- 110387108: interleukin-1 receptor antagonist protein-like [K04519]
- SYK (110389570): tyrosine-protein kinase SYK isoform X1 [K05855; EC 2.7.10.2]
- PTPN11 (110406211): tyrosine-protein phosphatase non-receptor type 11 [K07293; EC 3.1.3.48]
- 110408529: tyrosine-protein phosphatase non-receptor type 11-like [K07293; EC 3.1.3.48]
- MAP3K14 (110388448): mitogen-activated protein kinase kinase kinase 14 [K04466; EC 2.7.11.25]
- CHUK (110390496): inhibitor of nuclear factor kappa-B kinase subunit alpha [K04467; EC 2.7.11.10]
- NFKB2 (110399764): nuclear factor NF-kappa-B p100 subunit isoform X1 [K04469]
- PLCG2 (110404260): 1-phosphatidylinositol 4,5-bisphosphate phosphodiesterase gamma-2 [K05859; EC 3.1.4.11]
- ITPR1 (110404652): inositol 1,4,5-trisphosphate receptor type 1 isoform X1 [K04958]
- ITPR2 (110396437): inositol 1,4,5-trisphosphate receptor type 2 isoform X1 [K04959]
- ITPR3 (110388144): LOW QUALITY PROTEIN: inositol 1,4,5-trisphosphate receptor type 3 [K04960]
- 110392216: calmodulin, striated muscle [K02183]
- CALM2 (110396315): calmodulin-2 [K02183]
- CALM1 (110401188): calmodulin-1 [K02183]
- CALML4 (110403952): calmodulin-like protein 4 [K02183]
- 110391318: serine/threonine-protein phosphatase 2B catalytic subunit gamma isoform [K04348; EC 3.1.3.16]
- PPP3CA (110397833): serine/threonine-protein phosphatase 2B catalytic subunit alpha isoform isoform X1 [K04348; EC 3.1.3.16]
- PPP3CB (110400477): serine/threonine-protein phosphatase 2B catalytic subunit beta isoform isoform X1 [K04348; EC 3.1.3.16]
- PPP3R1 (110396552): calcineurin subunit [K06268]
- NFATC1 (110393567): nuclear factor of activated T-cells, cytoplasmic 1 isoform X1 [K04446]
- NFATC2 (110407983): nuclear factor of activated T-cells, cytoplasmic 2 isoform X1 [K17332]
- NFATC3 (110404601): nuclear factor of activated T-cells, cytoplasmic 3 isoform X1 [K17333]
- IL10 (110388242): interleukin-10 [K05443]
- EGR2 (110399651): E3 SUMO-protein ligase EGR2 [K12496]
- EGR3 (110387018): early growth response protein 3 [K12497]
- PTGS2 (110402447): prostaglandin G/H synthase 2 isoform X1 [K11987; EC 1.14.99.1]
- PRKCD (110404811): protein kinase [K06068; EC 2.7.11.13]

This pathway is C-type lectin receptor signaling pathway - Numida meleagris (helmeted guineafowl).
KEGG pathway nmel04625
Class: Organismal Systems > Immune system
